Organism: Lactuca sativa
Source: MapMan bin assignment (PLAZA 5.0)

Genes assigned to this bin (1):
- Lsat_1_v5_gn_8_124700

MapMan bin: Solute transport > carrier-mediated transport > TOC superfamily > transport protein (NiCoT)
Identifier: 24.2.6.3
Parent bin: Solute transport > carrier-mediated transport > TOC superfamily
